FMN biosynthesis in Halomonas urmiana

Class: Cofactor biosynthesis. Proteins placed by automatic annotation (unreviewed entries).

Sub-pathway: FMN from riboflavin (ATP route)
Step 1 of 1: riboflavin kinase (EC 2.7.1.26); FAD synthase (EC 2.7.7.2). Genes: ribF (FEI13_11500, A0A5R8MFS3)
  riboflavin + ATP = FMN + ADP + H(+) [RHEA:14357]
  FMN + ATP + H(+) = FAD + diphosphate [RHEA:17237]
